Organism: Oryza sativa ssp. indica
Source: MapMan bin assignment (PLAZA 5.0)

Genes assigned to this bin (1):
- OsR498G0511346000.01

MapMan bin: DNA damage response > homologous recombination repair (HR) > Smc5-Smc6 complex > NSE2-SMC5-SMC6 subcomplex > SUMO-ligase component HYP2/NSE2
Identifier: 14.3.6.1.3
Parent bin: DNA damage response > homologous recombination repair (HR) > Smc5-Smc6 complex > NSE2-SMC5-SMC6 subcomplex
